# Pentose and glucuronate interconversions - Bergeyella porcorum
KEGG pathway bpor00040
Organism: Bergeyella porcorum (Prokaryotes > Bacteria > Bacteroidota > Bergeyella)
Derived from the reference map by orthology, which does not show that the pathway is active here.
Class: Metabolism > Carbohydrate metabolism

## Reactions
  UDP-glucose <=> UDP-glucuronate. UDP-glucose + H2O + 2 NAD+ <=> UDP-glucuronate + 2 NADH + 2 H+ (R00286, EC 1.1.1.22). Catalysed by UDPglucose 6-dehydrogenase: BPO_1817.
  D-Ribulose 5-phosphate <=> D-Xylulose 5-phosphate (R01529, EC 5.1.3.1). Catalysed by ribulose-phosphate 3-epimerase: BPO_0266.
